A KEGG organism pathway
Organism: Vibrio syngnathi (Prokaryotes > Bacteria > other Gammaproteobacteria > Vibrio)
The steps and any description are KEGG's general ones. This genome's genes are matched to them by orthology.

## Reaction sequence 1
Step 1: D-Fructose 6-phosphate => D-Glucosamine 6-phosphate. L-Glutamine + D-Fructose 6-phosphate <=> L-Glutamate + D-Glucosamine 6-phosphate (R00768, EC 2.6.1.16). Catalysed by glutamine---fructose-6-phosphate transaminase (isomerizing): glmS (K08M4_25730).
Step 2: D-Glucosamine 6-phosphate <=> alpha-D-Glucosamine 1-phosphate. alpha-D-Glucosamine 1-phosphate <=> D-Glucosamine 6-phosphate (R02060, EC 5.4.2.10). Catalysed by phosphoglucosamine mutase: glmM (K08M4_06140).
Step 3: alpha-D-Glucosamine 1-phosphate => N-Acetyl-alpha-D-glucosamine 1-phosphate. Acetyl-CoA + alpha-D-Glucosamine 1-phosphate <=> CoA + N-Acetyl-alpha-D-glucosamine 1-phosphate (R05332, EC 2.3.1.157). Catalysed by bifunctional UDP-N-acetylglucosamine pyrophosphorylase / glucosamine-1-phosphate N-acetyltransferase: glmU (K08M4_29740).
Step 4: N-Acetyl-alpha-D-glucosamine 1-phosphate => UDP-N-acetyl-alpha-D-glucosamine. UTP + N-Acetyl-alpha-D-glucosamine 1-phosphate <=> Diphosphate + UDP-N-acetyl-alpha-D-glucosamine (R00416, EC 2.7.7.23). Catalysed by bifunctional UDP-N-acetylglucosamine pyrophosphorylase / glucosamine-1-phosphate N-acetyltransferase: glmU.
Step 5: UDP-N-acetyl-alpha-D-glucosamine => UDP-N-acetyl-3-(1-carboxyvinyl)-D-glucosamine. Phosphoenolpyruvate + UDP-N-acetyl-alpha-D-glucosamine <=> UDP-N-acetyl-3-(1-carboxyvinyl)-D-glucosamine + Orthophosphate (R00660, EC 2.5.1.7). Catalysed by UDP-N-acetylglucosamine 1-carboxyvinyltransferase: murA (K08M4_03680).
Step 6: UDP-N-acetyl-3-(1-carboxyvinyl)-D-glucosamine => UDP-N-acetylmuramate. UDP-N-acetylmuramate + NAD+ <=> UDP-N-acetyl-3-(1-carboxyvinyl)-D-glucosamine + NADH + H+ (R03191, EC 1.3.1.98). Catalysed by UDP-N-acetylmuramate dehydrogenase: murB (K08M4_01470). Alternatively: UDP-N-acetylmuramate + NADP+ <=> UDP-N-acetyl-3-(1-carboxyvinyl)-D-glucosamine + NADPH + H+ (R03192, EC 1.3.1.98). Catalysed by UDP-N-acetylmuramate dehydrogenase: murB.

## Reaction sequence 2
Step 1: D-Fructose 6-phosphate <=> D-Mannose 6-phosphate. D-Mannose 6-phosphate <=> D-Fructose 6-phosphate (R00772, EC 5.3.1.8). Catalysed by mannose-6-phosphate isomerase: manA_1 (K08M4_41920), manA_2 (K08M4_42590).
Step 2: D-Mannose 6-phosphate <=> D-Mannose 1-phosphate (R01818, EC 5.4.2.8). Catalysed by phosphomannomutase: pgcA_2 (K08M4_33350), algC (K08M4_33570).
Step 3: D-Mannose 1-phosphate <=> GDP-mannose. GTP + D-Mannose 1-phosphate <=> Diphosphate + GDP-mannose (R00885, EC 2.7.7.13). Catalysed by mannose-1-phosphate guanylyltransferase: manC1 (K08M4_33580).

## Reaction sequence 3 (genes listed for only part of it)
Step 1: alpha-D-Glucose => alpha-D-Glucose 6-phosphate. Reaction R01786 or R02189. No gene is listed for this step.
Step 2: alpha-D-Glucose 6-phosphate <=> D-Glucose 1-phosphate. D-Glucose 1-phosphate <=> alpha-D-Glucose 6-phosphate (R00959, EC 5.4.2.2). Catalysed by phosphoglucomutase: pgm (K08M4_21320).
Step 3: D-Glucose 1-phosphate <=> UDP-glucose. UTP + D-Glucose 1-phosphate <=> Diphosphate + UDP-glucose (R00289, EC 2.7.7.9). Catalysed by UTP--glucose-1-phosphate uridylyltransferase: gtaB (K08M4_26440).

## Further reactions
- 1,6-Anhydro-N-acetyl-beta-muramate => N-Acetylmuramic acid 6-phosphate. ATP + 1,6-Anhydro-N-acetyl-beta-muramate + H2O <=> ADP + N-Acetylmuramic acid 6-phosphate (R12755, EC 2.7.1.170). Catalysed by anhydro-N-acetylmuramic acid kinase: anmK (K08M4_24450).
- N-Acetyl-D-glucosamine => N-Acetyl-D-glucosamine 6-phosphate. ATP + N-Acetyl-D-glucosamine <=> ADP + N-Acetyl-D-glucosamine 6-phosphate (R01201, EC 2.7.1.59). Catalysed by N-acetylglucosamine kinase: nagK_1 (K08M4_14950).
- UDP-glucose <=> UDP-alpha-D-galactose (R00291, EC 5.1.3.2). Catalysed by UDP-glucose 4-epimerase: galE (K08M4_37110).
- D-Glucosamine 6-phosphate => D-Fructose 6-phosphate. D-Glucosamine 6-phosphate + H2O <=> D-Fructose 6-phosphate + Ammonia (R00765, EC 3.5.99.6). Catalysed by glucosamine-6-phosphate deaminase: nagB (K08M4_42900).
- Chitin => N-Acetyl-D-glucosamine. Chitin + H2O <=> N-Acetyl-D-glucosamine + Chitin (R01206, EC 3.2.1.14). Catalysed by chitinase: chiA (K08M4_42710).
- N-Acetyl-D-glucosamine 6-phosphate => D-Glucosamine 6-phosphate. N-Acetyl-D-glucosamine 6-phosphate + H2O <=> D-Glucosamine 6-phosphate + Acetate (R02059, EC 3.5.1.25). Catalysed by N-acetylglucosamine-6-phosphate deacetylase: nagA (K08M4_21410).
- N-Acetyl-D-glucosamine => N-Acetyl-D-glucosamine 6-phosphate. Protein N(pi)-phospho-L-histidine + N-Acetyl-D-glucosamine <=> Protein histidine + N-Acetyl-D-glucosamine 6-phosphate (R05199, EC 2.7.1.193). Catalysed by sugar PTS system EIIA component: crr (K08M4_21910); N-acetylglucosamine PTS system EIICBA or EIICB component: ptsG_3 (K08M4_21400), ptsG_4 (K08M4_43180).
- D-Glucosamine => D-Glucosamine 6-phosphate. ATP + D-Glucosamine <=> ADP + D-Glucosamine 6-phosphate (R01961, EC 2.7.1.8). Catalysed by glucosamine kinase: gspK_1 (K08M4_05890).
- Chitin => Chitobiose. Chitin + H2O <=> Chitobiose + Chitin (R02334, EC 3.2.1.14). Catalysed by chitinase: chiA.
- Chitobiose => N-Acetyl-D-glucosamine. Chitobiose + H2O <=> 2 N-Acetyl-D-glucosamine (R00022, EC 3.2.1.52). Catalysed by beta-N-acetylhexosaminidase: nagZ (K08M4_24440); hexosaminidase: exo_I (K08M4_05880), chb (K08M4_07710).
- Chitobiose => N-Acetyl-D-glucosamine + N-Acetyl-alpha-D-glucosamine 1-phosphate. Chitobiose + Orthophosphate <=> N-Acetyl-D-glucosamine + N-Acetyl-alpha-D-glucosamine 1-phosphate (R09942, EC 2.4.1.280). Catalysed by N,N'-diacetylchitobiose phosphorylase: chbP_1 (K08M4_05870).
- N-Acetylmuramic acid 6-phosphate <=> N-Acetyl-D-glucosamine 6-phosphate. (R)-Lactate + N-Acetyl-D-glucosamine 6-phosphate <=> N-Acetylmuramic acid 6-phosphate + H2O (R08555, EC 4.2.1.126). Catalysed by N-acetylmuramic acid 6-phosphate etherase: murQ (K08M4_24460).
- N-Acetylmuramate => N-Acetylmuramic acid 6-phosphate. N-Acetylmuramate + Protein N(pi)-phospho-L-histidine <=> N-Acetylmuramic acid 6-phosphate + Protein histidine (R08559, EC 2.7.1.192). Catalysed by sugar PTS system EIIA component: crr.
- alpha-D-Glucose 6-phosphate <=> beta-D-Fructose 6-phosphate (R02740, EC 5.3.1.9). Catalysed by glucose-6-phosphate isomerase: pgi (K08M4_26850).
- alpha-D-Glucose 6-phosphate <=> D-Fructose 6-phosphate (R13199, EC 5.3.1.9). Catalysed by glucose-6-phosphate isomerase: pgi.
- D-Glucose 1-phosphate <=> ADP-glucose. ATP + D-Glucose 1-phosphate <=> Diphosphate + ADP-glucose (R00948, EC 2.7.7.27). Catalysed by glucose-1-phosphate adenylyltransferase: glgC_1 (K08M4_10820), glgC_2 (K08M4_41560).
- D-Glucose 1-phosphate => dTDP-glucose. dTTP + D-Glucose 1-phosphate <=> Diphosphate + dTDP-glucose (R02328, EC 2.7.7.24). Catalysed by glucose-1-phosphate thymidylyltransferase: rmlA2 (K08M4_27790).
- D-Fructose => D-Fructose 6-phosphate. ATP + D-Fructose <=> ADP + D-Fructose 6-phosphate (R00760, EC 2.7.1.4). Catalysed by fructokinase: kdgK_2 (K08M4_23990).
- D-Glucose => alpha-D-Glucose 6-phosphate. Protein N(pi)-phospho-L-histidine + D-Glucose <=> Protein histidine + alpha-D-Glucose 6-phosphate (R02738, EC 2.7.1.199). Catalysed by sugar PTS system EIIA component: crr; glucose PTS system EIICB or EIICBA component: ptsG_2 (K08M4_10300); glucose PTS system EIICBA or EIICB component: ptsG_1 (K08M4_04590).

This pathway is Amino sugar and nucleotide sugar metabolism - Vibrio syngnathi.
KEGG pathway vsy00520
Class: Metabolism > Glycan biosynthesis and metabolism

## Modules complete in this genome
- UDP-GlcNAc biosynthesis, prokaryotes, Fru-6P => UDP-GlcNAc (M00909)
- UDP-MurNAc biosynthesis, Fru-6P => UDP-MurNAc (M00995)
- GDP-Man biosynthesis, Fru-6P => GDP-Man (M01000)
